cis-zeatin biosynthesis

Organism: Tarenaya hassleriana
Source: SpiderflowerCyc enzyme list, placed on PMN pathways by enzyme name (computationally predicted pathway/genome database)

Steps:
1. prenyl diphosphate + an adenosine37 in tRNA => N6-(3-methylbut-2-en-1-yl)-adenosine37 in tRNA + diphosphate (EC 2.5.1.75; RXN0-6274)
   enzyme: tRNA dimethylallyltransferase, encoded by LOC104799653, LOC104800550, LOC104824559
2. N6-(3-methylbut-2-en-1-yl)-adenosine37 in tRNA + dioxygen + a reduced two electron carrier => cis-hydroxy-prenyl-tRNA + H2O + an oxidized electron carrier (RXN-4544)
   no enzyme is linked to this step in the database
3. cis-hydroxy-prenyl-tRNA => cis-zeatin riboside monophosphate (RXN-4545)
   no enzyme is linked to this step in the database
4. cis-zeatin riboside monophosphate + H2O => cis-zeatin riboside + phosphate (RXN-4542)
   no enzyme is linked to this step in the database
5. cis-zeatin riboside + H2O => D-ribofuranose + cis-zeatin (RXN-4541)
   no enzyme is linked to this step in the database

Genes (3): LOC104799653, LOC104800550, LOC104824559

Identifier: PWY-2781
Synonyms: cis-cytokinins biosynthesis; tRNA-dependent cytokinin biosynthesis
Pathway class: Cytokinin Biosynthesis
Linked pathways: cis-zeatin -> cytokinin-O-glucosides biosynthesis; prenyl diphosphate -> mevalonate pathway I
Evidence in the reference record: experimental
References: PMID 14726522, 11999372

Summary (from the reference record of this pathway):
General Information: cytokinins have profound physiological roles in plants, e.g. promotion of cell division, release of lateral buds from apical dominance, and delay of senescence. The biological activity of cytokinins have long been studied. However, the uncertainty persists as to how different classes of cytokinins play different roles in plant development. The main form of cytokinin in plant cytoplasmic prenylated-tRNAs is cis-zeatin. Although cis-zeatins can sometimes be found in plants in the tRNA-free form [PMID 12228609], and even be the predominant form of cytokinins in the species Cicer arietinum [PMID 9701607], the physiological relevance of cis-hydroxylated cytokinins remains unclear. Indeed, in plants, it has been shown that cis-cytokinins have only low activity. The most biologically-relevant cytokinins have a trans-hydroxylated N6 side-chain. With the uncovered existence of a zeatin cis-trans isomerase [PMID 12231873] came the postulate that cis-type cytokinins could contribute to the synthesis of trans-type cytokinins. This possibility is however thought to be improbable [PMID 14726522]. In Arabidopsis thaliana the trans-type cytokinins are synthesized in plastids from DMAPP precursors originating from the plastidic methylerythritol (MEP) pathway (see trans-zeatin biosynthesis), conversely the cis-type cytokinins are synthesized through prenylation of tRNA molecules in the cytosol using DMAPP precursors originating from the cytosolic mevalonate (MVA) pathway. Key Notes on the Enzymes: so far only one enzyme has been characterized for the tRNA-dependent cytokinin biosynthesis in Arabidopsis. The tRNA isopentenyltransferase activity of the enzyme encoded by IPT2 was demonstrated by heterologous expression of the gene in yeast [PMID 11999372]. To date no enzyme able to catalyze the stereo-specific hydroxylation of the isoprene side chain has been found and it is not known whether this hydroxylation step occurs after pentenylation of the tRNA adenine using DMAPP as a substrate or whether an hydroxylated analogue of DMAPP could give cis-zeatin-tRNA directly [PMID 11999372].
